AMP biosynthesis via de novo pathway in Sphingobacterium corticibacter

Class: Purine metabolism. Proteins placed by automatic annotation (unreviewed entries).

Sub-pathway: AMP from IMP
Step 1 of 2: adenylosuccinate synthase (EC 6.3.4.4). Genes: purA (DC487_13910, A0A2T8HGR7), purA (DC487_03215, A0A2T8HMK1)
  IMP + L-aspartate + GTP = N(6)-(1,2-dicarboxyethyl)-AMP + GDP + phosphate + 2 H(+) [RHEA:15753]
Step 2 of 2: adenylosuccinate lyase (EC 4.3.2.2). Genes: DC487_16350 (A0A2T8HF01)
  N(6)-(1,2-dicarboxyethyl)-AMP = fumarate + AMP [RHEA:16853]
  (2S)-2-[5-amino-1-(5-phospho-beta-D-ribosyl)imidazole-4-carboxamido]succinate = 5-amino-1-(5-phospho-beta-D-ribosyl)imidazole-4-carboxamide + fumarate [RHEA:23920]
